AGORA2 Dermacoccus sp Ellin185: genome-scale metabolic model of Dermacoccus sp Ellin185 (version 2.01)
AGORA2 reconstructs the metabolism of human-associated microbes: drafts from KBase/ModelSEED refined with the DEMETER pipeline (Heinken et al. 2023, PMID 36658342).

The model has 1060 reactions, 978 metabolites and 681 genes. Metabolites by compartment: cytosol 894, extracellular space 84.

Subsystems (reactions, genes):
- Glycerophospholipid metabolism: 118, 14
- Fatty acid synthesis: 118, 26
- Transport, extracellular: 95, 70
- Exchange/demand reaction: 93, 102
- Nucleotide interconversion: 48, 27
- Valine, leucine, and isoleucine metabolism: 36, 34
- Cell wall biosynthesis: 35, 15
- Vitamin B12 metabolism: 27, 16
- Glycolysis/gluconeogenesis: 26, 29
- Methionine and cysteine metabolism: 20, 16
- Folate metabolism: 19, 13
- Pentose phosphate pathway: 19, 15
- Citric acid cycle: 18, 13
- Peptide metabolism: 18, 7
- Ubiquinone and other terpenoid-quinone biosynthesis: 18, 5
- Glycine, serine, alanine, and threonine metabolism: 18, 21
- Terpenoid backbone biosynthesis: 18, 9
- Histidine metabolism: 16, 19
- Reactions with no subsystem: 16, 36
- Arginine and proline metabolism: 14, 17
- Pyruvate metabolism: 12, 16
- Vitamin B2 metabolism: 12, 9
- Purine synthesis: 11, 12
- NAD metabolism: 11, 8
- Vitamin B6 metabolism: 10, 7
- Aminosugar metabolism: 10, 11
- CoA synthesis: 10, 8
- Phenylalanine metabolism: 10, 10
- Heme synthesis: 10, 10
- Purine catabolism: 9, 7
- Glutamate metabolism: 9, 12
- Tryptophan metabolism: 9, 10
- Pyrimidine catabolism: 9, 4
- Fatty acid oxidation: 8, 7
- Thiamine metabolism: 8, 10
- Starch and sucrose metabolism: 8, 5
- Pyrimidine synthesis: 8, 13
- Fructose and mannose metabolism: 8, 9
- Glyoxylate and dicarboxylate metabolism: 8, 10
- Butanoate metabolism: 6, 10
- Tyrosine metabolism: 6, 7
- Propanoate metabolism: 6, 13
- Alanine and aspartate metabolism: 6, 6
- Lysine metabolism: 6, 5
- Urea cycle: 5, 5
- Biotin metabolism: 5, 5
- Sulfur metabolism: 5, 8
- Beta-alanine metabolism: 4, 3
- Nucleotide salvage pathway: 4, 4
- Galactose metabolism: 4, 5
- Inositol phosphate metabolism: 4, 3
- Unassigned: 4, 2
- Cholesterol metabolism: 3, 3
- ROS detoxification: 3, 4
- Glutathione metabolism: 2, 7
- Nucleotide sugar metabolism: 2, 2
- tRNA Charging: 2, 2
- Tetrahydrobiopterin metabolism: 2, 2
- Ascorbate and aldarate metabolism: 2, 1
- Carbon fixation pathways in prokaryotes: 1, 4
- Pentose and glucuronate interconversions: 1, 1
- Drug metabolism: 1, 1
- Miscellaneous: 1, 1
- Squalene and cholesterol synthesis: 1, 1
- Oxidative phosphorylation: 1, 1
- Selenoamino acid metabolism: 1, 1
- Lipopolysaccharide biosynthesis: 1, 1
- Others: 1, 1